UMP biosynthesis via de novo pathway in Spizellomyces punctatus DAOM BR117

Class: Pyrimidine metabolism. Proteins placed by automatic annotation (unreviewed entries).

Sub-pathway: (S)-dihydroorotate from bicarbonate
Step 2 of 3: aspartate carbamoyltransferase (EC 2.1.3.2); carbamoyl-phosphate synthase (glutamine-hydrolyzing) (EC 6.3.5.5); carbamoyl-phosphate synthase (ammonia) (EC 6.3.4.16); glutaminase (EC 3.5.1.2). Genes: SPPG_07979 (A0A0L0H6D1)
  carbamoyl phosphate + L-aspartate = N-carbamoyl-L-aspartate + phosphate + H(+) [RHEA:20013]
  hydrogencarbonate + L-glutamine + 2 ATP + H2O = carbamoyl phosphate + L-glutamate + 2 ADP + phosphate + 2 H(+) [RHEA:18633]
  hydrogencarbonate + NH4(+) + 2 ATP = carbamoyl phosphate + 2 ADP + phosphate + 2 H(+) [RHEA:18029]
  L-glutamine + H2O = L-glutamate + NH4(+) [RHEA:15889]

Sub-pathway: orotate from (S)-dihydroorotate (quinone route)
Step 1 of 1: dihydroorotate dehydrogenase (quinone) (EC 1.3.5.2). Genes: SPPG_00556 (A0A0L0HU23)
  (S)-dihydroorotate + a quinone = orotate + a quinol [RHEA:30187]

Sub-pathway: UMP from orotate
Step 2 of 2: orotidine-5'-phosphate decarboxylase (EC 4.1.1.23). Genes: SPPG_04218 (A0A0L0HJ56)
  orotidine 5'-phosphate + H(+) = UMP + CO2 [RHEA:11596]

Not placed at a step:
Other members. Genes: SPPG_03995 (A0A0L0HJ20), SPPG_00557 (A0A0L0HUS7)
